# Glycerolipid metabolism - Brachyspira murdochii
KEGG pathway brm00561
Organism: Brachyspira murdochii (Prokaryotes > Bacteria > Spirochaetota > Brachyspira)
Genes are placed on KEGG's reference pathway by orthology. The organism may not use every step.
Class: Metabolism > Lipid metabolism

Reactions
* 1-Acyl-sn-glycerol 3-phosphate => Phosphatidate. Phosphatidate + CoA <=> 1-Acyl-sn-glycerol 3-phosphate + Acyl-CoA (R02241, EC 2.3.1.51). Catalysed by 1-acyl-sn-glycerol-3-phosphate acyltransferase: Bmur_2629.
* Glycerol => sn-Glycerol 3-phosphate. ATP + Glycerol <=> ADP + sn-Glycerol 3-phosphate (R00847, EC 2.7.1.30). Catalysed by glycerol kinase: Bmur_1245.
* Acyl phosphate + sn-Glycerol 3-phosphate => 1-Acyl-sn-glycerol 3-phosphate. Acyl phosphate + sn-Glycerol 3-phosphate <=> 1-Acyl-sn-glycerol 3-phosphate + Orthophosphate (R12241, EC 2.3.1.275). Catalysed by acyl phosphate:glycerol-3-phosphate acyltransferase: Bmur_1423.
* 1,2-Diacyl-sn-glycerol => 3-D-Glucosyl-1,2-diacylglycerol. UDP-glucose + 1,2-Diacyl-sn-glycerol <=> UDP + 3-D-Glucosyl-1,2-diacylglycerol (R02689, EC 2.4.1.315). Catalysed by processive 1,2-diacylglycerol beta-glucosyltransferase: Bmur_0692, Bmur_0693.
* 3-D-Glucosyl-1,2-diacylglycerol => Diglucosyldiacylglycerol. 3-D-Glucosyl-1,2-diacylglycerol + UDP-glucose <=> Diglucosyldiacylglycerol + UDP (R04377, EC 2.4.1.315). Catalysed by processive 1,2-diacylglycerol beta-glucosyltransferase: Bmur_0692, Bmur_0693.
* Glycerone => Glycerone phosphate. Phosphoenolpyruvate + Glycerone <=> Pyruvate + Glycerone phosphate (R01012, EC 2.7.1.121). Catalysed by phosphoenolpyruvate---glycerone phosphotransferase subunit DhaK: Bmur_2201; phosphoenolpyruvate---glycerone phosphotransferase subunit DhaL: Bmur_2200.
* D-Glyceraldehyde <=> D-Glycerate. D-Glyceraldehyde + NAD+ + H2O <=> D-Glycerate + NADH + H+ (R01752, EC 1.2.1.3). Catalysed by aldehyde dehydrogenase (NAD+): Bmur_2688.
* D-Glycerate => 2-Phospho-D-glycerate. D-Glycerate + ATP <=> 2-Phospho-D-glycerate + ADP (R08572, EC 2.7.1.165). Catalysed by glycerate 2-kinase: Bmur_1135.
* Glycerol <=> D-Glyceraldehyde. Glycerol + NADP+ <=> D-Glyceraldehyde + NADPH + H+ (R01041, EC 1.1.1.2). Catalysed by alcohol dehydrogenase (NADP+): Bmur_1098, Bmur_2053, Bmur_1541.
* Acyl-[acyl-carrier protein] => Acyl phosphate. Acyl-[acyl-carrier protein] + Orthophosphate <=> Acyl phosphate + Acyl-carrier protein (R12240, EC 2.3.1.274). Catalysed by phosphate acyltransferase: Bmur_1731.
